Threonine biosynthesis in Dysgonomonas HDW5A

Genome GCF_011299555.1 (Bacteroidota); 2 of 3 orthologous groups present.

- SrkA, Homoserine kinase (COG2334; EC 2.7.1.39): G7050_RS11845 (WP_166115621.1, 367 aa)
  L-homoserine + ATP = O-phospho-L-homoserine + ADP + H(+)
- ThrC, Threonine synthase (COG0498; EC 4.2.3.1): G7050_RS05820 (WP_166112516.1, 432 aa)
  O-phospho-L-homoserine + H2O = L-threonine + phosphate
Not found in this genome: ThrB (COG0083)
